2-aminoethylphosphonate biosynthesis in Minicystis rosea
Subsystem of Minicystis-rosea (paromita98/RECONSTRUCTION-OF-GENOME-SCALE-METABOLIC-MODEL), a genome-scale metabolic model of Minicystis rosea. It holds 3 reactions.

- Phosphoenolpyruvate <=> 3-Phosphonopyruvate in the cytosol. Phosphoenolpyruvate 2,3-phosphonomutase (EC 5.4.2.9), no gene assigned. KEGG R00661; MetaNetX MNXR106631.
- 2 H+ + 3-Phosphonopyruvate => CO2 + Phosphonoacetaldehyde in the cytosol. 3-phosphonopyruvate carboxy-lyase (EC 4.1.1.82), no gene assigned. KEGG R04053; MetaNetX MNXR108622.
- Pyruvate + Ciliatine <=> L-Alanine + Phosphonoacetaldehyde in the cytosol. (2-Aminoethyl)phosphonate:pyruvate aminotransferase (EC 2.6.1.37), no gene assigned. KEGG R04152; MetaNetX MNXR95497.